# Chlorocyclohexane and chlorobenzene degradation - Gordonia insulae
KEGG pathway gom00361
Organism: Gordonia insulae (Prokaryotes > Bacteria > Actinomycetota > Gordonia)
Genes are placed on KEGG's reference pathway by orthology. The organism may not use every step.
Class: Metabolism > Xenobiotics biodegradation and metabolism

Reactions:
  Chloroacetic acid => Glycolate. Chloroacetic acid + H2O <=> Glycolate + Hydrochloric acid (R05287, EC 3.8.1.2). Catalysed by 2-haloacid dehalogenase: hdl_IVa_2 (D7316_04027).
  4-Chlorocatechol => 3-Chloro-cis,cis-muconate. 4-Chlorocatechol + Oxygen <=> 3-Chloro-cis,cis-muconate (R04258, EC 1.13.11.1). Catalysed by catechol 1,2-dioxygenase: clcA_1 (D7316_01914).
  4-Chlorocatechol => 5-Chloro-2-hydroxymuconic semialdehyde. 4-Chlorocatechol + Oxygen <=> 5-Chloro-2-hydroxymuconic semialdehyde (R05406, EC 1.13.11.2). Catalysed by catechol 2,3-dioxygenase: bphC_1 (D7316_02827).
  Tetrachlorocatechol => Tetrachloro-cis,cis-muconate. Tetrachlorocatechol + Oxygen <=> Tetrachloro-cis,cis-muconate (R09134, EC 1.13.11.1). Catalysed by catechol 1,2-dioxygenase: clcA_1.
